Polypeptide chain elongation in Actinomyces respiraculi

Class: Protein biosynthesis. Proteins placed by automatic annotation (unreviewed entries).

Other members. Genes: efp (ID810_06020, A0A7T0PY38)
